Organism: Candidatus Desulforudis audaxviator MP104C, genome GCF_000018425.1 (Clostridia); 4 of 10 orthologous groups of one pathway present.

- ThrA, Homoserine dehydrogenase (COG0460; EC 1.1.1.3): DAUD_RS05405 (WP_012302171.1, 431 aa)
  (1) L-homoserine + NAD(+) = L-aspartate 4-semialdehyde + NADH + H(+). (2) L-homoserine + NADP(+) = L-aspartate 4-semialdehyde + NADPH + H(+)
- MetE, Methionine synthase II (cobalamin-independent) (COG0620; EC 2.1.1.14): DAUD_RS10125 (WP_012303062.1, 754 aa)
  5-methyltetrahydropteroyltri-L-glutamate + L-homocysteine = tetrahydropteroyltri-L-glutamate + L-methionine
- MetH2, Methionine synthase I, cobalamin-binding domain (COG1410; EC 2.1.1.13): DAUD_RS00605 (WP_012301275.1, 290 aa), DAUD_RS04430 (WP_012301975.1, 281 aa)
  (6S)-5-methyl-5,6,7,8-tetrahydrofolate + L-homocysteine = (6S)-5,6,7,8-tetrahydrofolate + L-methionine
- MetK, S-adenosylmethionine synthetase (COG0192; EC 2.5.1.6): DAUD_RS10570 (WP_012303148.1, 395 aa)
  L-methionine + ATP + H2O = S-adenosyl-L-methionine + phosphate + diphosphate
Not found in this genome: MetA (COG1897), MetC (COG0626), MET2 (COG2021), MET17 (COG2873), MetH1 (COG0646), MetK2 (COG1812)

Pathway or system: Methionine biosynthesis.
